Mismatch repair - Paracoccus sanguinis
KEGG pathway psan03430
Organism: Paracoccus sanguinis (Prokaryotes > Bacteria > Alphaproteobacteria > Paracoccus)
Derived from the reference map by orthology, which does not show that the pathway is active here.
Class: Genetic Information Processing > Replication and repair

Genes:
mutS (HGN31_08665): DNA mismatch repair protein MutS [K03555]
mutL (HGN31_07890): DNA mismatch repair endonuclease MutL [K03572]
HGN31_00435: UvrD-helicase domain-containing protein [K03657; EC 5.6.2.4]
HGN31_14645: exodeoxyribonuclease VII large subunit [K03601; EC 3.1.11.6]
HGN31_07040: exodeoxyribonuclease VII small subunit [K03602; EC 3.1.11.6]
recJ (HGN31_14435): single-stranded-DNA-specific exonuclease RecJ [K07462; EC 3.1.-.-]
ssb (HGN31_14765): single-stranded DNA-binding protein [K03111]
dnaE (HGN31_12260): DNA polymerase III subunit alpha [K02337; EC 2.7.7.7]
HGN31_12600: DNA polymerase III subunit beta [K02338; EC 2.7.7.7]
HGN31_00820: DNA polymerase III subunit gamma/tau [K02343; EC 2.7.7.7]
HGN31_07725: DNA polymerase III subunit delta [K02340; EC 2.7.7.7]
HGN31_02165: DNA polymerase III subunit delta' [K02341; EC 2.7.7.7]
HGN31_01230: DNA polymerase III subunit epsilon [K02342; EC 2.7.7.7]
dnaQ (HGN31_07990): DNA polymerase III subunit epsilon [K02342; EC 2.7.7.7]
HGN31_11890: DNA polymerase III subunit chi [K02339; EC 2.7.7.7]
ligA (HGN31_03395): NAD-dependent DNA ligase LigA [K01972; EC 6.5.1.2]
